A KEGG organism pathway
Organism: Verrucomicrobia bacterium S94 (Prokaryotes > Bacteria > Verrucomicrobiota > unclassified Verrucomicrobia)
The steps and any description are KEGG's general ones. This genome's genes are matched to them by orthology.

[Interactions and regulation (reference wiring, genes placed by orthology)]
ptsP activates EGM51_03410 [ptsH]/EGM51_17675 [ptsH] by phosphorylation.
EGM51_03410 [ptsH]/EGM51_17675 [ptsH] activates EGM51_12745 [fruA]/EGM51_02245 [fruA] by phosphorylation.
Nitrogen is linked to EGM51_14090 [ptsN]/EGM51_12760 [ptsN] (relation type not given).

[Genes]
ptsP (EGM51_03415): phosphoenolpyruvate--protein phosphotransferase [K08483; EC 2.7.3.9]
EGM51_03410: HPr family phosphocarrier protein [K02784]
EGM51_17675: HPr family phosphocarrier protein [K02784]
EGM51_12745: PTS sugar transporter subunit IIA [K02770; EC 2.7.1.202]
EGM51_02245: hypothetical protein [K02770; EC 2.7.1.202]
ptsP (EGM51_15510): phosphoenolpyruvate--protein phosphotransferase [K08484; EC 2.7.3.9]
EGM51_14090: CBS domain-containing protein [K02806; EC 2.7.1.-]
EGM51_12760: PTS sugar transporter subunit IIA [K02806; EC 2.7.1.-]

This pathway is Phosphotransferase system (PTS) - Verrucomicrobia bacterium S94.
KEGG pathway vbs02060
Class: Environmental Information Processing > Membrane transport

The phosphoenolpyruvate (PEP)-dependent phosphotransferase system (PTS) is a major mechanism used by bacteria for uptake of carbohydrates, particularly hexoses, hexitols, and disaccharides, where the source of energy is from PEP. The PTS consists of two general components, enzyme I (EI) and histidine phosphocarrier protein (HPr), and of membrane-bound sugar specific permeases (enzymes II). Each enzyme II (EII) complex consists of one or two hydrophobic integral membrane domains (domains C and D) and two hydrophilic domains (domains A and B). EII complexes may exist as distinct proteins or as a single multidomain protein. The PTS catalyzes the uptake of carbohydrates and their conversion into their respective phosphoesters during transport. There are four successive phosphoryl transfers in the PTS. Initial autophosphorylation of EI, using PEP as a substrate, is followed by transfer of the phosphoryl group from EI to HPr. EIIA catalyzes the self-phosphoryl transfer from HPr after which the phosphoryl group is transferred to histidine or cysteine residues of EIIB. The sugar is transported through the membrane-bound EIIC and is phosphorylated by the appropriate sugar-specific EIIB.
